293424.6 (emmamglass/bacterialvaginosis_interactions): Cysteine and methionine metabolism
Organism: uncultured Gardnerella sp.
12 reactions and 16 genes.
The model file names no subsystems; reactions are grouped by the subsystem or pathway that their identifiers have in BiGG, VMH, KEGG or MetaCyc, so a group may be only a fragment of its pathway.
Gene identifiers with a prefix, such as daa:AKL17_2636, appear to be sequence matches in KEGG and can belong to other species.

reaction | equation | compartment | EC | gene rule | PMID
5-Methyltetrahydrofolate:L-homocysteine S-methyltransferase | Homocysteine + 5-Methyltetrahydrofolate <=> L-Methionine + Tetrahydrofolate | cytosol | 2.1.1.13 | daa:AKL17_2636 | -
Methionine Adenosyltransferase | H2O + ATP + L-Methionine => Phosphate + PPi + S-Adenosyl-L-methionine + H+ | cytosol | 2.5.1.6 | gvg:HMPREF0421_20762 | -
DNA (cytosine-5-)-methyltransferase | DNA cytosine + S-Adenosyl-L-methionine <=> DNA 5-methylcytosine + S-Adenosyl-homocysteine + H+ | cytosol | 2.1.1.37 | mani:DP067_03585 or dsw:QR90_05065 or gvh:HMPREF9231_1365 or pcx:LPB68_17240 or echg:FY206_05140 or bhy:BHWA1_00699 | -
S-Adenosyl-L-homocysteine homocysteinylribohydrolase | H2O + S-Adenosyl-homocysteine <=> S-Ribosylhomocysteine + Adenine | cytosol | 3.2.2.9 | gva:HMPREF0424_0220 | -
5'-methylthioadenosine nucleosidase | 5-Methylthioadenosine + H2O <=> 5-Methylthio-D-ribose + Adenine | cytosol | 3.2.2.16, 3.2.2.9 | gva:HMPREF0424_0220 | -
Serine Acetyltransferase | L-Serine + Acetyl-CoA <=> CoA + O-Acetyl-L-serine | cytosol | 2.3.1.30 | gvh:HMPREF9231_0552 or mpl:Mpal_1220 | -
Cysteine Synthase | H2S + O-Acetyl-L-serine => Acetate + L-Cysteine | cytosol | 2.5.1.47, 2.5.1.65 | pfla:Pflav_073950 or gva:HMPREF0424_0549 | -
CGT | Mercaptopyruvate + L-Glutamate <=> L-Cysteine + 2-Oxoglutarate | cytosol | 2.6.1.1, 2.6.1.3 | gva:HMPREF0424_1220 | -
L-Cysteate:2-oxoglutarate aminotransferase | L-Cysteate + 2-Oxoglutarate <=> 3-Sulfopyruvate + L-Glutamate | cytosol | 2.6.1.1 | gva:HMPREF0424_1220 | -
3-Sulfino-L-Alanine:2-Oxoglutarate Aminotransferase | 3-Sulfinoalanine + 2-Oxoglutarate <=> 3-Sulfinopyruvate + L-Glutamate | cytosol | 2.6.1.1 | gva:HMPREF0424_1220 | -
(R)-2-hydroxyacid:NAD+ oxidoreductase | (2R)-3-Sulfolactate + NAD <=> NADH + H+ + 3-Sulfopyruvate | cytosol | 1.1.1.272, 1.1.1.337 | gva:HMPREF0424_0584 | -
L-Serine hydro-lyase (deaminating) | L-Serine <=> Dehydroalanine + H2O | cytosol | 4.3.1.17 | gva:HMPREF0424_0569 | -